# Cellular respiration > oxidative phosphorylation > NADH dehydrogenase complex > non-core modules > component NDUFC2

Organism: Daucus carota
Source: MapMan bin assignment (PLAZA 5.0)

Genes assigned to this bin (3):
- DCAR_001258
- DCAR_004357
- DCAR_016635

Identifier: 2.4.1.4.7
Parent bin: Cellular respiration > oxidative phosphorylation > NADH dehydrogenase complex > non-core modules
